AMP biosynthesis via salvage pathway in Flavisolibacter ginsengisoli DSM 18119

Class: Purine metabolism. Proteins placed by automatic annotation (unreviewed entries).

Sub-pathway: AMP from ADP
Step 1 of 1: adenylate kinase (EC 2.7.4.3). Genes: adk (SAMN02745131_02048, A0A1M4ZRG9)
  AMP + ATP = 2 ADP [RHEA:12973]
